Gorasp2
Organism: Mus musculus (translated from human by orthology)
Identifier: Q99JX3
Protein name: Golgi reassembly-stacking protein 2

Regulation collected from pathway and interaction resources:
Mapk1 (Mitogen-activated protein kinase 1) activates Gorasp2 [HPRD, HPRD-phos, InnateDB, PhosphoPoint, PhosphoSite, SIGNOR, SPIKE, Wang, iPTMnet, phosphoELM; PMID 11408587, 17287340, 18767875, 19413330, 19651622, 20068231, 17081983, 16713569]
Mapk3 (Mitogen-activated protein kinase 3) acts on Gorasp2 [HPRD, PhosphoSite, iPTMnet, phosphoELM; PMID 11408587]
Signalling regulators without a cited paper, each acts on Gorasp2: Cdk2 [HPRD, PhosphoSite, iPTMnet, phosphoELM]
Phosphorylation at Thr222 by Mapk1 [HPRD, PhosphoSite, phosphoELM]; Mapk3 [HPRD, PhosphoSite, phosphoELM]
Phosphorylation at Thr225 by Mapk1 [HPRD, KEA, PhosphoSite, SIGNOR, phosphoELM; PMID 11408587, 17287340, 18767875, 19413330, 19651622, 20068231, 17081983]; Mapk3 [HPRD, PhosphoSite, phosphoELM]; Cdk2 [HPRD, PhosphoSite, phosphoELM]
Binding partners, no direction known: Acy3 [HuRI, IntAct; PMID 21516116, 25416956, 29892012, 31515488, 32296183]; Blzf1 [HINT, HPRD, IntAct, Lit-BM-17; PMID 11739401, 33961781, 35271311, 21988832, 11739402]; CK137956 [HuRI, IntAct; PMID 25416956, 29892012, 32296183]; Cblb [HPRD, HuRI, IntAct, SPIKE; PMID 16189514, 25416956, 31515488, 32296183, 16713569]; Cdc23 [HuRI, IntAct; PMID 25416956, 32296183]; Cryaa [HuRI, IntAct; PMID 25416956, 29892012, 31515488, 32296183]; Dctd [HuRI, IntAct; PMID 25416956, 29892012, 32296183]; Dmc1 [HuRI, IntAct; PMID 25416956, 31515488, 32296183]; Dusp21 [HuRI, IntAct; PMID 25416956, 31515488, 32296183]; Eif2b1 [HuRI, IntAct; PMID 25416956, 29892012, 31515488, 32296183]; Gabpb2 [HuRI, IntAct; PMID 25416956, 32296183]; Gng7 [HuRI, IntAct; PMID 32296183]; Golga2 [HINT, HPRD, IntAct, Lit-BM-17, SPIKE; PMID 10487747, 11739401, 11739402, 33961781, 35271311, 21900206, 25416956, 29892012, 16713569]; Kctd5 [HPRD, SPIKE; PMID 16501559, 16713569]; Kctd9 [HuRI, IntAct; PMID 25416956, 29892012, 32296183]; Map1lc3b [HuRI, IntAct; PMID 25416956, 32296183]; Mid2 [HuRI, IntAct; PMID 25416956, 32296183]; Mif [HPRD, SPIKE; PMID 16189514, 16713569]; Nme1 [HPRD, SPIKE; PMID 16189514, 16713569]; Nqo2 [HPRD, HuRI, IntAct, SPIKE; PMID 16189514, 31515488, 32296183, 16713569]; Nup62 [HPRD, SPIKE; PMID 16189514, 16713569]; Odc1 [HuRI, IntAct; PMID 25416956, 29892012, 32296183]; Pcbd1 [HPRD, HuRI, IntAct, SPIKE; PMID 16189514, 29892012, 31515488, 32296183, 16713569]; Pnma5 [HuRI, IntAct; PMID 25416956, 29892012, 32296183]; Prps1 [HPRD, HuRI, IntAct, SPIKE; PMID 16189514, 29892012, 31515488, 32296183, 16713569]; Prps1l3 [HPRD, HuRI, IntAct, SPIKE; PMID 16189514, 29892012, 31515488, 32296183, 16713569]; Psmd6 [HuRI, SPIKE; PMID 16713569]; Rab1a [HPRD, SPIKE; PMID 11739401, 16713569]; Rab2a [HINT, HPRD, SPIKE; PMID 11739401, 35271311, 16713569]; Rad54b [HPRD, SPIKE; PMID 16189514, 16713569]
Binding partners, no direction known: Rpia [HuRI, IntAct; PMID 21516116, 25416956, 29892012, 32296183]; Scand1 [HuRI, IntAct; PMID 25416956, 32296183]; Tagln [HuRI, IntAct; PMID 32296183]; Tgfa [HPRD, Lit-BM-17; PMID 11101516, 11739402]; Tle5 [HuRI, InnateDB, IntAct; PMID 25416956, 29892012]; Tmed2 [HINT, HPRD, Lit-BM-17; PMID 11739402, 33961781, 35271311]; Traf1 [HuRI, IntAct; PMID 25416956, 29892012, 32296183]; Traf2 [HPRD, HuRI, IntAct, SPIKE; PMID 16189514, 25416956, 29892012, 32296183, 16713569]; Trim38 [HuRI, IntAct; PMID 25416956, 32296183]; Tsc22d4 [HPRD, SPIKE; PMID 16189514, 16713569]; Txlna [HuRI, IntAct; PMID 25416956, 29892012, 32296183]